Organism: Solanum tuberosum
Source: MapMan bin assignment (PLAZA 5.0)

Genes assigned to this bin (2):
- LOC102589895 (superoxide dismutase [Fe] 3, chloroplastic)
- PGSC0003DMG400027577

MapMan bin: RNA biosynthesis > organelle machinery > RNA polymerase activities > plastid-encoded RNA polymerase (PEP) complex > essential co-factor components > component PAP4/FSD3
Identifier: 15.6.1.2.2.4
Parent bin: RNA biosynthesis > organelle machinery > RNA polymerase activities > plastid-encoded RNA polymerase (PEP) complex > essential co-factor components
